Vesicle trafficking > post-Golgi trafficking > vesicle tethering > RAB5-RAB7-dependent pathway > small GTPase (RAB5)
Secale cereale, MapMan bin assignment (PLAZA 5.0)

Identifier: 22.3.4.5.1
Parent bin: Vesicle trafficking > post-Golgi trafficking > vesicle tethering > RAB5-RAB7-dependent pathway

Genes assigned to this bin (6):
GWHGASIY001802 GWHGASIY024087 GWHGASIY020181 GWHGASIY020187 GWHGASIY041024 GWHGASIY037928
